L-proline biosynthesis in Methylobacterium soli

Class: Amino-acid biosynthesis. Proteins placed by automatic annotation (unreviewed entries).

Sub-pathway: L-glutamate 5-semialdehyde from L-glutamate
Step 1 of 2: glutamate 5-kinase (EC 2.7.2.11). Genes: proB (F6X53_00940, A0A6L3T4H9)
  L-glutamate + ATP = L-glutamyl 5-phosphate + ADP [RHEA:14877]
Step 2 of 2: glutamate-5-semialdehyde dehydrogenase (EC 1.2.1.41). Genes: proA (F6X53_00935, A0A6L3T4U8)
  L-glutamate 5-semialdehyde + phosphate + NADP(+) = L-glutamyl 5-phosphate + NADPH + H(+) [RHEA:19541]

Sub-pathway: L-proline from L-glutamate 5-semialdehyde
Step 1 of 1: pyrroline-5-carboxylate reductase (EC 1.5.1.2). Genes: proC (F6X53_20185, A0A6L3SUA3)
  L-proline + NADP(+) = (S)-1-pyrroline-5-carboxylate + NADPH + 2 H(+) [RHEA:14109]
  L-proline + NAD(+) = (S)-1-pyrroline-5-carboxylate + NADH + 2 H(+) [RHEA:14105]

Not placed at a step:
Other members. Genes: F6X53_19635 (A0A6L3SYV5)
